Organism: Pseudonocardia ammonioxydans. Proteins placed by automatic annotation (unreviewed entries).

Sub-pathway: dimethylallyl diphosphate from (2E)-4-hydroxy-3-methylbutenyl diphosphate
Step 1 of 1: 4-hydroxy-3-methylbut-2-enyl diphosphate reductase (EC 1.17.7.4). Genes: ispH (SAMN05216207_1005185, A0A1I4V5Y7)
  dimethylallyl diphosphate + 2 oxidized [2Fe-2S]-[ferredoxin] + H2O = (2E)-4-hydroxy-3-methylbut-2-enyl diphosphate + 2 reduced [2Fe-2S]-[ferredoxin] + 2 H(+) [RHEA:24825]
  isopentenyl diphosphate + 2 oxidized [2Fe-2S]-[ferredoxin] + H2O = (2E)-4-hydroxy-3-methylbut-2-enyl diphosphate + 2 reduced [2Fe-2S]-[ferredoxin] + 2 H(+) [RHEA:24488]

Sub-pathway: dimethylallyl diphosphate from isopentenyl diphosphate
Step 1 of 1: isopentenyl-diphosphate Delta-isomerase (EC 5.3.3.2). Genes: idi (SAMN05216207_102118, A0A1I5BS16)
  isopentenyl diphosphate = dimethylallyl diphosphate [RHEA:23284]

Pathway: dimethylallyl diphosphate biosynthesis (isoprenoid biosynthesis) in Pseudonocardia ammonioxydans.
